Fatty acid biosynthesis in Centropus unirufus

Class: Lipid metabolism. Proteins placed by automatic annotation (unreviewed entries).

Member: 3-hydroxyacyl-[acyl-carrier-protein] dehydratase (EC 4.2.1.59); 3-oxoacyl-[acyl-carrier-protein] reductase (EC 1.1.1.100); beta-ketoacyl-[acyl-carrier-protein] synthase I (EC 2.3.1.41); [acyl-carrier-protein] S-malonyltransferase (EC 2.3.1.39); enoyl-[acyl-carrier-protein] reductase (NADPH, Re-specific) (EC 1.3.1.39); enoyl-[acyl-carrier-protein] reductase (EC 1.3.1.104); [acyl-carrier-protein] S-acetyltransferase (EC 2.3.1.38); oleoyl-[acyl-carrier-protein] hydrolase (EC 3.1.2.14). Genes: Fasn (CENUNI_R14611, A0A7K4ZYG6)
  a (3R)-hydroxyacyl-[ACP] = a (2E)-enoyl-[ACP] + H2O [RHEA:13097]
  (3R)-hydroxydecanoyl-[ACP] = (2E)-decenoyl-[ACP] + H2O [RHEA:41860]
  a (3R)-hydroxyacyl-[ACP] + NADP(+) = a 3-oxoacyl-[ACP] + NADPH + H(+) [RHEA:17397]
  a fatty acyl-[ACP] + malonyl-[ACP] + H(+) = a 3-oxoacyl-[ACP] + holo-[ACP] + CO2 [RHEA:22836]
  holo-[ACP] + malonyl-CoA = malonyl-[ACP] + CoA [RHEA:41792]
  tetradecanoyl-[ACP] + malonyl-[ACP] + H(+) = 3-oxohexadecanoyl-[ACP] + holo-[ACP] + CO2 [RHEA:41900]
  decanoyl-[ACP] + malonyl-[ACP] + H(+) = 3-oxododecanoyl-[ACP] + holo-[ACP] + CO2 [RHEA:41868]
  hexanoyl-[ACP] + malonyl-[ACP] + H(+) = 3-oxooctanoyl-[ACP] + holo-[ACP] + CO2 [RHEA:41836]
  dodecanoyl-[ACP] + malonyl-[ACP] + H(+) = 3-oxotetradecanoyl-[ACP] + holo-[ACP] + CO2 [RHEA:41884]
  octanoyl-[ACP] + malonyl-[ACP] + H(+) = 3-oxodecanoyl-[ACP] + holo-[ACP] + CO2 [RHEA:41852]
  butanoyl-[ACP] + malonyl-[ACP] + H(+) = 3-oxohexanoyl-[ACP] + holo-[ACP] + CO2 [RHEA:41820]
  a 2,3-saturated acyl-[ACP] + NADP(+) = a (2E)-enoyl-[ACP] + NADPH + H(+) [RHEA:22564]
  (3R)-hydroxyhexadecanoyl-[ACP] = (2E)-hexadecenoyl-[ACP] + H2O [RHEA:41908]
  (3R)-hydroxytetradecanoyl-[ACP] = (2E)-tetradecenoyl-[ACP] + H2O [RHEA:41892]
  (3R)-hydroxyhexanoyl-[ACP] = (2E)-hexenoyl-[ACP] + H2O [RHEA:41828]
  3-oxodecanoyl-[ACP] + NADPH + H(+) = (3R)-hydroxydecanoyl-[ACP] + NADP(+) [RHEA:41856]
  (3R)-hydroxydodecanoyl-[ACP] = (2E)-dodecenoyl-[ACP] + H2O [RHEA:41876]
  3-oxooctanoyl-[ACP] + NADPH + H(+) = (3R)-hydroxyoctanoyl-[ACP] + NADP(+) [RHEA:41840]
  (2E)-butenoyl-[ACP] + NADPH + H(+) = butanoyl-[ACP] + NADP(+) [RHEA:41812]
  3-oxobutanoyl-[ACP] + NADPH + H(+) = (3R)-hydroxybutanoyl-[ACP] + NADP(+) [RHEA:41804]
  (3R)-hydroxybutanoyl-[ACP] = (2E)-butenoyl-[ACP] + H2O [RHEA:41808]
  3-oxohexanoyl-[ACP] + NADPH + H(+) = (3R)-hydroxyhexanoyl-[ACP] + NADP(+) [RHEA:41824]
  hexadecanoyl-[ACP] + malonyl-[ACP] + H(+) = 3-oxooctadecanoyl-[ACP] + holo-[ACP] + CO2 [RHEA:41916]
  3-oxohexadecanoyl-[ACP] + NADPH + H(+) = (3R)-hydroxyhexadecanoyl-[ACP] + NADP(+) [RHEA:41904]
  (3R)-hydroxyoctanoyl-[ACP] = (2E)-octenoyl-[ACP] + H2O [RHEA:41844]
  holo-[ACP] + acetyl-CoA = acetyl-[ACP] + CoA [RHEA:41788]
  tetradecanoyl-[ACP] + H2O = tetradecanoate + holo-[ACP] + H(+) [RHEA:30123]
  3-oxooctadecanoyl-[ACP] + NADPH + H(+) = (3R)-hydroxyoctadecanoyl-[ACP] + NADP(+) [RHEA:41920]
  (2E)-hexenoyl-[ACP] + NADPH + H(+) = hexanoyl-[ACP] + NADP(+) [RHEA:41832]
  (2E)-hexadecenoyl-[ACP] + NADPH + H(+) = hexadecanoyl-[ACP] + NADP(+) [RHEA:41912]
  (2E)-decenoyl-[ACP] + NADPH + H(+) = decanoyl-[ACP] + NADP(+) [RHEA:41864]
  (2E)-dodecenoyl-[ACP] + NADPH + H(+) = dodecanoyl-[ACP] + NADP(+) [RHEA:41880]
  acetyl-[ACP] + malonyl-[ACP] + H(+) = 3-oxobutanoyl-[ACP] + holo-[ACP] + CO2 [RHEA:41800]
  3-oxotetradecanoyl-[ACP] + NADPH + H(+) = (3R)-hydroxytetradecanoyl-[ACP] + NADP(+) [RHEA:41888]
  hexadecanoyl-[ACP] + H2O = hexadecanoate + holo-[ACP] + H(+) [RHEA:41932]
  (2E)-octadecenoyl-[ACP] + NADPH + H(+) = octadecanoyl-[ACP] + NADP(+) [RHEA:41928]
  (2E)-octenoyl-[ACP] + NADPH + H(+) = octanoyl-[ACP] + NADP(+) [RHEA:41848]
  (3R)-hydroxyoctadecanoyl-[ACP] = (2E)-octadecenoyl-[ACP] + H2O [RHEA:41924]
  3-oxododecanoyl-[ACP] + NADPH + H(+) = (3R)-hydroxydodecanoyl-[ACP] + NADP(+) [RHEA:41872]
  (2E)-tetradecenoyl-[ACP] + NADPH + H(+) = tetradecanoyl-[ACP] + NADP(+) [RHEA:41896]
Member: [acyl-carrier-protein] S-malonyltransferase (EC 2.3.1.39). Genes: Mcat (CENUNI_R09674, A0A7K5A0Z3), Dep5 (CENUNI_R12980, A0A7K5ABV7)
  holo-[ACP] + malonyl-CoA = malonyl-[ACP] + CoA [RHEA:41792]
Member: very-long-chain (3R)-3-hydroxyacyl-CoA dehydratase (EC 4.2.1.134). Genes: Hacd2 (CENUNI_R03146, A0A7K4ZCT9), Hacd3 (CENUNI_R10612, A0A7K4ZRN5), Hacd1 (CENUNI_R00924, A0A7K4ZSU0), Hacd4 (CENUNI_R11052, A0A7K4ZY30)
  a very-long-chain (3R)-3-hydroxyacyl-CoA = a very-long-chain (2E)-enoyl-CoA + H2O [RHEA:45812]
  (3R)-hydroxyhexadecanoyl-CoA = (2E)-hexadecenoyl-CoA + H2O [RHEA:39159]
